A KEGG organism pathway
Organism: Brachyspira hyodysenteriae ATCC 27164 (Prokaryotes > Bacteria > Spirochaetota > Brachyspira)
Derived from the reference map by orthology, which does not show that the pathway is active here.

Interactions and regulation (reference wiring, genes placed by orthology):
BHYOB78_03555 [cheA]/BHYOB78_00710 [cheA] activates BHYOB78_11025 [cheY]/BHYOB78_00715 [cheY]/BHYOB78_09385 [cheY] and BHYOB78_05310 [cheB]/BHYOB78_00690 [cheB] by phosphorylation.
BHYOB78_05310 [cheB]/BHYOB78_00690 [cheB] activates and inhibits BHYOB78_06990 [mcp] group (BHYOB78_06990 [mcp], BHYOB78_09300 [mcp], BHYOB78_02725 [mcp], BHYOB78_10945 [mcp], BHYOB78_02730 [mcp], BHYOB78_07780 [mcp], BHYOB78_00270 [mcp], BHYOB78_07415 [mcp], BHYOB78_02145 [mcp], BHYOB78_11125 [mcp], BHYOB78_00955 [mcp], BHYOB78_00835 [mcp], BHYOB78_00600 [mcp], BHYOB78_00565 [mcp], BHYOB78_00395 [mcp], BHYOB78_09545 [mcp], BHYOB78_00265 [mcp], BHYOB78_09185 [mcp], BHYOB78_07860 [mcp], BHYOB78_02735 [mcp], BHYOB78_10955 [mcp], BHYOB78_10950 [mcp], BHYOB78_09650 [mcp], BHYOB78_07945 [mcp], BHYOB78_07450 [mcp], BHYOB78_09640 [tsr], BHYOB78_06845 [tsr], BHYOB78_06840 [tsr], BHYOB78_06835 [tsr], BHYOB78_07785 [tsr]) by demethylation.
BHYOB78_06990 [mcp] group activates the complex of BHYOB78_12655 [cheW]/BHYOB78_04785 [cheW]/BHYOB78_00705 [cheW] + BHYOB78_03555 [cheA]/BHYOB78_00710 [cheA].
BHYOB78_11025 [cheY]/BHYOB78_00715 [cheY]/BHYOB78_09385 [cheY] acts indirectly on the complex of BHYOB78_09115 [fliN]/BHYOB78_09110 [fliN] + BHYOB78_09105 [fliM] + BHYOB78_12885 [fliG].
The complex of BHYOB78_09115 [fliN]/BHYOB78_09110 [fliN] + BHYOB78_09105 [fliM] + BHYOB78_12885 [fliG] acts indirectly on the complex of BHYOB78_08985 [motA] + BHYOB78_08990 [motB].
BHYOB78_00695 [cheD] activates BHYOB78_06990 [mcp] group.
BHYOB78_00700 [cheR]/BHYOB78_09380 [cheR] activates and inhibits BHYOB78_06990 [mcp] group by methylation.
BHYOB78_09390 [cheX]/BHYOB78_00080 [cheX]/BHYOB78_09080 [cheX] inhibits BHYOB78_11025 [cheY]/BHYOB78_00715 [cheY]/BHYOB78_09385 [cheY] by dephosphorylation.
BHYOB78_09115 [fliN]/BHYOB78_09110 [fliN] inhibits BHYOB78_11025 [cheY]/BHYOB78_00715 [cheY]/BHYOB78_09385 [cheY] by dephosphorylation.
D-Galactose activates BHYOB78_03505 [mglB]/BHYOB78_03500 [mglB].
Serine activates BHYOB78_09640 [tsr] group (BHYOB78_09640 [tsr], BHYOB78_06845 [tsr], BHYOB78_06840 [tsr], BHYOB78_06835 [tsr], BHYOB78_07785 [tsr]).
BHYOB78_09640 [tsr] group activates the complex of BHYOB78_12655 [cheW]/BHYOB78_04785 [cheW]/BHYOB78_00705 [cheW] + BHYOB78_03555 [cheA]/BHYOB78_00710 [cheA].

Genes:
BHYOB78_06990: chemotaxis protein [K03406]
BHYOB78_09300: chemotaxis protein [K03406]
BHYOB78_02725: chemotaxis protein [K03406]
BHYOB78_10945: chemotaxis protein [K03406]
BHYOB78_02730: chemotaxis protein [K03406]
BHYOB78_07780: chemotaxis protein [K03406]
BHYOB78_00270: chemotaxis protein [K03406]
BHYOB78_07415: chemotaxis protein [K03406]
BHYOB78_02145: histidine kinase [K03406]
BHYOB78_11125: chemotaxis protein [K03406]
BHYOB78_00955: chemotaxis protein [K03406]
BHYOB78_00835: chemotaxis protein [K03406]
BHYOB78_00600: chemotaxis protein [K03406]
BHYOB78_00565: chemotaxis protein [K03406]
BHYOB78_00395: chemotaxis protein [K03406]
BHYOB78_09545: chemotaxis protein [K03406]
BHYOB78_00265: chemotaxis protein [K03406]
BHYOB78_09185: chemotaxis protein [K03406]
BHYOB78_07860: chemotaxis protein [K03406]
BHYOB78_02735: chemotaxis protein [K03406]
BHYOB78_10955: chemotaxis protein [K03406]
BHYOB78_10950: chemotaxis protein [K03406]
BHYOB78_09650: chemotaxis protein [K03406]
BHYOB78_07945: chemotaxis protein [K03406]
BHYOB78_07450: chemotaxis protein [K03406]
BHYOB78_09640: chemotaxis protein [K05874]
BHYOB78_06845: chemotaxis protein [K05874]
BHYOB78_06840: chemotaxis protein [K05874]
BHYOB78_06835: chemotaxis protein [K05874]
BHYOB78_07785: chemotaxis protein [K05874]
BHYOB78_03505: galactose ABC transporter substrate-binding protein [K10540]
BHYOB78_03500: galactose glucose-binding protein [K10540]
BHYOB78_03555: chemotaxis protein CheA [K03407; EC 2.7.13.3]
BHYOB78_00710: chemotaxis protein CheA [K03407; EC 2.7.13.3]
BHYOB78_12655: chemotaxis protein CheW [K03408]
BHYOB78_04785: chemotaxis protein CheW [K03408]
BHYOB78_00705: chemotaxis protein CheW [K03408]
BHYOB78_11025: histidine kinase [K03413]
BHYOB78_00715: two-component system response regulator [K03413]
BHYOB78_09385: two-component system response regulator [K03413]
BHYOB78_09390: chemotaxis protein CheX [K03409]
BHYOB78_00080: chemotaxis protein CheX [K03409]
BHYOB78_09080: chemotaxis protein CheC [K03409]
BHYOB78_05310: chemotaxis response regulator protein-glutamate methylesterase [K03412; EC 3.1.1.61, 3.5.1.44]
BHYOB78_00690: chemotaxis response regulator protein-glutamate methylesterase [K03412; EC 3.1.1.61, 3.5.1.44]
BHYOB78_00695: chemotaxis protein CheD [K03411; EC 3.5.1.44]
BHYOB78_00700: chemotaxis protein CheR [K00575; EC 2.1.1.80]
BHYOB78_09380: chemotaxis protein CheR [K00575; EC 2.1.1.80]
BHYOB78_12885: flagellar motor switch protein FliG [K02410]
BHYOB78_09105: flagellar motor switch protein FliM [K02416]
BHYOB78_09115: flagellar motor switch protein FliN [K02417]
BHYOB78_09110: flagellar motor switch protein FliN [K02417]
BHYOB78_08985: flagellar motor protein MotP [K02556]
BHYOB78_08990: flagellar motor protein [K02557]

The pathway described above: Bacterial chemotaxis - Brachyspira hyodysenteriae ATCC 27164
KEGG pathway bhd02030
Class: Cellular Processes > Cell motility

Chemotaxis is the process by which cells sense chemical gradients in their environment and then move towards more favorable conditions. In chemotaxis, events at the receptors control autophosphorylation of the CheA histidine kinase, and the phosphohistidine is the substrate for the response regulator CheY, which catalyzes the transfer of the phosphoryl group to a conserved aspartate. The resulting CheY-P can interact with the switch mechanism in the motor. This interaction causes a change in behavior, such as in direction or speed of rotation of flagella.
